Organism: Erigeron canadensis
Source: MapMan bin assignment (PLAZA 5.0)

Genes assigned to this bin (3):
- ECA232G1089
- ECA232G2519
- ECA238G1237

MapMan bin: RNA biosynthesis > RNA polymerase II-dependent transcription > transcription co-activation > TAF module shared with SAGA/TFIId complexes > component TAF9
Identifier: 15.3.4.1.3
Parent bin: RNA biosynthesis > RNA polymerase II-dependent transcription > transcription co-activation > TAF module shared with SAGA/TFIId complexes
